A KEGG organism pathway
Organism: Planococcus halotolerans (Prokaryotes > Bacteria > Bacilli > Planococcus)
Projected from a reference pathway through KEGG orthologs, so not all of it need apply to this organism.
Only part of this genome's gene assignments is listed here.

Reactions:
  1-Acyl-sn-glycerol 3-phosphate => Phosphatidate. Phosphatidate + CoA <=> 1-Acyl-sn-glycerol 3-phosphate + Acyl-CoA (R02241, EC 2.3.1.51). Catalysed by 1-acyl-sn-glycerol-3-phosphate acyltransferase: DNR44_011045, DNR44_011475.
  Glycerol => sn-Glycerol 3-phosphate. ATP + Glycerol <=> ADP + sn-Glycerol 3-phosphate (R00847, EC 2.7.1.30). Catalysed by glycerol kinase: glpK (DNR44_005825), glpK (DNR44_005840), glpK (DNR44_010755).
  Acyl phosphate + sn-Glycerol 3-phosphate => 1-Acyl-sn-glycerol 3-phosphate. Acyl phosphate + sn-Glycerol 3-phosphate <=> 1-Acyl-sn-glycerol 3-phosphate + Orthophosphate (R12241, EC 2.3.1.275). Catalysed by acyl phosphate:glycerol-3-phosphate acyltransferase: DNR44_007060, DNR44_007255, plsY (DNR44_012510).
  1,2-Diacyl-sn-glycerol => Phosphatidate. ATP + 1,2-Diacyl-sn-glycerol <=> ADP + Phosphatidate (R02240, EC 2.7.1.107). Catalysed by diacylglycerol kinase (ATP): DNR44_000910, DNR44_014385, DNR44_015950.
  1,2-Diacyl-sn-glycerol => 3-D-Glucosyl-1,2-diacylglycerol. UDP-glucose + 1,2-Diacyl-sn-glycerol <=> UDP + 3-D-Glucosyl-1,2-diacylglycerol (R02689, EC 2.4.1.315). Catalysed by processive 1,2-diacylglycerol beta-glucosyltransferase: DNR44_011885.
  3-D-Glucosyl-1,2-diacylglycerol => Diglucosyldiacylglycerol. 3-D-Glucosyl-1,2-diacylglycerol + UDP-glucose <=> Diglucosyldiacylglycerol + UDP (R04377, EC 2.4.1.315). Catalysed by processive 1,2-diacylglycerol beta-glucosyltransferase: DNR44_011885.
  Diglucosyldiacylglycerol => Glycerophosphoglycoglycerolipid. Phosphatidylglycerol + Diglucosyldiacylglycerol <=> 1,2-Diacyl-sn-glycerol + Glycerophosphoglycoglycerolipid (R05081, EC 2.7.8.20). Catalysed by lipoteichoic acid synthase: DNR44_005770, DNR44_012920, DNR44_016455.
  alpha-Kojibiosyldiacylglycerol => Glycerophosphoglycoglycerolipid. Phosphatidylglycerol + alpha-Kojibiosyldiacylglycerol <=> 1,2-Diacyl-sn-glycerol + Glycerophosphoglycoglycerolipid (R10849, EC 2.7.8.20). Catalysed by lipoteichoic acid synthase: DNR44_005770, DNR44_012920, DNR44_016455.
  D-Glyceraldehyde <=> D-Glycerate. D-Glyceraldehyde + NAD+ + H2O <=> D-Glycerate + NADH + H+ (R01752, EC 1.2.1.3). Catalysed by aldehyde dehydrogenase (NAD+): DNR44_009275.
  D-Glycerate => 2-Phospho-D-glycerate. D-Glycerate + ATP <=> 2-Phospho-D-glycerate + ADP (R08572, EC 2.7.1.165). Catalysed by glycerate 2-kinase: DNR44_011875.
  Acyl-[acyl-carrier protein] => Acyl phosphate. Acyl-[acyl-carrier protein] + Orthophosphate <=> Acyl phosphate + Acyl-carrier protein (R12240, EC 2.3.1.274). Catalysed by phosphate acyltransferase: plsX (DNR44_010405).

Name of this pathway: Glycerolipid metabolism - Planococcus halotolerans
KEGG pathway play00561
Class: Metabolism > Lipid metabolism
